EMBL GEMs Aquimarina latercula DSM 2041: Starch and sucrose metabolism
Organism: Aquimarina latercula DSM 2041
3 reactions and 3 genes.
The model file names no subsystems; reactions are grouped by the subsystem or pathway that their identifiers have in BiGG, VMH, KEGG or MetaCyc, so a group may be only a fragment of its pathway.

reaction | equation | compartment | EC | gene rule | PMID
BGLA: Beta-glucosidase | H2O + Cellobiose → 2 D-Glucose | cytosol | 3.2.1.74 | WP_027394951.1 | -
MALT: Alpha glucosidase | H2O + Maltose → 2 D-Glucose | cytosol | 3.2.1.20 | WP_027394956.1 | -
MPL: Maltose phosphorylase | Maltose + Phosphate → D-Glucose + Beta D Glucose 1 phosphate | cytosol | 2.4.1.8 | WP_027394062.1 | -